A KEGG organism pathway
Organism: Plasmodium gaboni (Eukaryotes > Protists > Alveolates > Apicomplexans)
Genes are placed on KEGG's reference pathway by orthology. The organism may not use every step.
Only part of this genome's gene assignments is listed here.

Genes:
* PGSY75_1116700: cathepsin C-like protein [K01275; EC 3.4.14.1]
* PGSY75_1247800: dipeptidyl aminopeptidase 2 [K01275; EC 3.4.14.1]
* PGSY75_1306600: putative vacuolar ATP synthase subunit h [K02144]
* PGSY75_1311900: vacuolar ATP synthase subunit a [K02145; EC 7.1.2.2]
* PGSY75_1464700: putative ATP synthase (C/AC39) subunit [K02146]
* PGSY75_0406100: vacuolar ATP synthase subunit b [K02147]
* PGSY75_0106100: putative vacuolar ATP synthase subunit c [K02148]
* PGSY75_1341900: putative vacuolar ATP synthase subunit d [K02149]
* PGSY75_0934500: putative vacuolar ATP synthase subunit e [K02150]
* PGSY75_1140100: putative vacuolar ATP synthase subunit f [K02151]
* PGSY75_0721900: hypothetical protein [K02153]
* PGSY75_0806800: putative vacuolar proton translocating ATPase subunit A [K02154]
* PGSY75_0519200: V-type proton ATPase 16 kDa proteolipid subunit [K02155]
* PGSY75_1354400: putative V-type proton ATPase 21 kDa proteolipid subunit [K03661]
* PGSY75_0217300: putative AP-2 complex subunit sigma [K11827]
* PGSY75_1119500: putative AP-4 complex subunit mu [K12402]
* PGSY75_1250300: putative vacuolar protein sorting-associated protein 26 [K18466]
* PGSY75_1110500: putative vacuolar protein sorting-associated protein 35 [K18468]

This pathway is Lysosome - Plasmodium gaboni.
KEGG pathway pgab04142
Class: Cellular Processes > Transport and catabolism
